UDP-N-acetyl-alpha-D-glucosamine biosynthesis in Ooceraea biroi

Class: Nucleotide-sugar biosynthesis. Proteins placed by automatic annotation (unreviewed entries).

Sub-pathway: N-acetyl-alpha-D-glucosamine 1-phosphate from alpha-D-glucosamine 6-phosphate (route I)
Step 1 of 2: glucosamine-phosphate N-acetyltransferase (EC 2.3.1.4). Genes: X777_14259 (A0A026WXX7)
  D-glucosamine 6-phosphate + acetyl-CoA = N-acetyl-D-glucosamine 6-phosphate + CoA + H(+) [RHEA:10292]
Step 2 of 2: phosphoacetylglucosamine mutase (EC 5.4.2.3). Genes: X777_12069 (A0A026WZ93)
  N-acetyl-alpha-D-glucosamine 1-phosphate = N-acetyl-D-glucosamine 6-phosphate [RHEA:23804]

Sub-pathway: alpha-D-glucosamine 6-phosphate from D-fructose 6-phosphate
Step 1 of 1: glutamine--fructose-6-phosphate transaminase (isomerizing) (EC 2.6.1.16). Genes: X777_07272 (A0A026WDI9)
  D-fructose 6-phosphate + L-glutamine = D-glucosamine 6-phosphate + L-glutamate [RHEA:13237]
